# Amino acid metabolism > degradation > cysteine > sulfur dioxygenase

Organism: Triticum turgidum
Source: MapMan bin assignment (PLAZA 5.0)

Genes assigned to this bin (2):
- TRITD3Av1G166060
- TRITD3Bv1G141690

Identifier: 4.2.6.2
Parent bin: Amino acid metabolism > degradation > cysteine
